One subsystem of AGORA2 Ochrobactrum anthropi FRAF13, a genome-scale metabolic model of Ochrobactrum anthropi FRAF13, version 2.01: 305 reactions (part 2 of 2).
Reactions are grouped by the subsystem they have in other AGORA2 strains.

152. H2O Transport via Diffusion, periplasmatic
   H2O [periplasm] <=> H2O [cytoplasm]

153. hexanesulfonate diffusion extracellular to periplasm
   hexanesulfonate [extracellular] <=> hexanesulfonate [periplasm]

154. hexanesulfonate transport via ABC system, periplasmatic
   ATP [cytoplasm] + H2O [cytoplasm] + hexanesulfonate [periplasm] => ADP [cytoplasm] + H+ [cytoplasm] + hexanesulfonate [cytoplasm] + phosphate [cytoplasm]

155. Mercury (Hg+2) ABC transporter, periplasmatic
   ATP [cytoplasm] + H2O [cytoplasm] + Hg2+ [cytoplasm] => ADP [cytoplasm] + H+ [cytoplasm] + Hg2+ [periplasm] + phosphate [cytoplasm]

156. Hg2+ diffusion extracellular to periplasm
   Hg2+ [extracellular] <=> Hg2+ [periplasm]

157. L-histidine diffusion extracellular to periplasm
   L-histidine [extracellular] <=> L-histidine [periplasm]

158. L-histidine transport via ABC system, periplasmatic, EC 3.6.3.21
   ATP [cytoplasm] + H2O [cytoplasm] + L-histidine [periplasm] => ADP [cytoplasm] + H+ [cytoplasm] + L-histidine [cytoplasm] + phosphate [cytoplasm]

159. L-histidine reversible transport via proton symport, periplasmatic
   H+ [periplasm] + L-histidine [periplasm] <=> H+ [cytoplasm] + L-histidine [cytoplasm]

160. Hypoxanthine diffusion extracellular to periplasm
   Hypoxanthine [extracellular] <=> Hypoxanthine [periplasm]

161. Hypoxanthine Transport, periplasmatic
   Hypoxanthine [periplasm] <=> Hypoxanthine [cytoplasm]

162. proton diffusion extracellular to periplasm
   H+ [extracellular] <=> H+ [periplasm]

163. L-isoleucine diffusion extracellular to periplasm
   L-isoleucine [extracellular] <=> L-isoleucine [periplasm]

164. L-isoleucine transport via ABC system, periplasmatic
   ATP [cytoplasm] + H2O [cytoplasm] + L-isoleucine [periplasm] => ADP [cytoplasm] + H+ [cytoplasm] + L-isoleucine [cytoplasm] + phosphate [cytoplasm]

165. L-isoleucine reversible transport via proton symport, periplasmatic
   H+ [periplasm] + L-isoleucine [periplasm] <=> H+ [cytoplasm] + L-isoleucine [cytoplasm]

166. Isethionic acid diffusion extracellular to periplasm
   Isethionic acid [extracellular] <=> Isethionic acid [periplasm]

167. isethionate transport via ABC system, periplasmatic
   ATP [cytoplasm] + H2O [cytoplasm] + Isethionic acid [periplasm] => ADP [cytoplasm] + H+ [cytoplasm] + Isethionic acid [cytoplasm] + phosphate [cytoplasm]

168. D-lactate diffusion extracellular to periplasm
   D-lactate [extracellular] <=> D-lactate [periplasm]

169. D-Lactate Transport via Proton Symport, periplasmatic
   H+ [periplasm] + D-lactate [periplasm] <=> H+ [cytoplasm] + D-lactate [cytoplasm]

170. L-lactate diffusion extracellular to periplasm
   L-lactate [extracellular] <=> L-lactate [periplasm]

171. L-Lactate Reversible Transport via Proton Symport, periplasmatic
   H+ [periplasm] + L-lactate [periplasm] <=> H+ [cytoplasm] + L-lactate [cytoplasm]

172. L-cysteate(1-) diffusion extracellular to periplasm
   L-cysteate(1-) [extracellular] <=> L-cysteate(1-) [periplasm]

173. L-cysteate transport via ABC system, periplasmatic
   L-cysteate(1-) [periplasm] + ATP [cytoplasm] + H2O [cytoplasm] => L-cysteate(1-) [cytoplasm] + ADP [cytoplasm] + H+ [cytoplasm] + phosphate [cytoplasm]

174. L-leucine diffusion extracellular to periplasm
   L-leucine [extracellular] <=> L-leucine [periplasm]

175. L-leucine transport via ABC system, periplasmatic
   ATP [cytoplasm] + H2O [cytoplasm] + L-leucine [periplasm] => ADP [cytoplasm] + H+ [cytoplasm] + L-leucine [cytoplasm] + phosphate [cytoplasm]

176. L-leucine reversible transport via proton symport, periplasmatic
   H+ [periplasm] + L-leucine [periplasm] <=> H+ [cytoplasm] + L-leucine [cytoplasm]

177. L-lysine diffusion extracellular to periplasm
   L-lysine [extracellular] <=> L-lysine [periplasm]

178. L-lysine transport via ABC system, periplasmatic, EC 3.6.3.21
   ATP [cytoplasm] + H2O [cytoplasm] + L-lysine [periplasm] => ADP [cytoplasm] + H+ [cytoplasm] + L-lysine [cytoplasm] + phosphate [cytoplasm]

179. L-lysine transport out via proton antiport reversible, periplasmatic
   H+ [periplasm] + L-lysine [cytoplasm] <=> H+ [cytoplasm] + L-lysine [periplasm]

180. Maltohexaose diffusion extracellular to periplasm
   Maltohexaose [extracellular] <=> Maltohexaose [periplasm]

181. maltohexaose transport via ABC system, periplasmatic
   ATP [cytoplasm] + H2O [cytoplasm] + Maltohexaose [periplasm] => ADP [cytoplasm] + H+ [cytoplasm] + Maltohexaose [cytoplasm] + phosphate [cytoplasm]

182. maltotriose diffusion extracellular to periplasm
   maltotriose [extracellular] <=> maltotriose [periplasm]

183. Maltotriose transport via ABC system, periplasmatic, EC 3.6.3
   ATP [cytoplasm] + H2O [cytoplasm] + maltotriose [periplasm] => ADP [cytoplasm] + H+ [cytoplasm] + maltotriose [cytoplasm] + phosphate [cytoplasm]

184. Maltose diffusion extracellular to periplasm
   Maltose [extracellular] <=> Maltose [periplasm]

185. maltose transport via ABC system, periplasmatic, EC 3.6.3.19
   ATP [cytoplasm] + H2O [cytoplasm] + Maltose [periplasm] => ADP [cytoplasm] + H+ [cytoplasm] + Maltose [cytoplasm] + phosphate [cytoplasm]

186. maltose transport via PEP:Pyr PTS, periplasmatic
   Maltose [periplasm] + Phosphoenolpyruvate [cytoplasm] => Maltose 6-phosphate [cytoplasm] + Pyruvate [cytoplasm]

187. (S)-malate(2-) diffusion extracellular to periplasm
   L-malate [extracellular] <=> L-malate [periplasm]

188. L-malate reversible transport via proton symport, periplasmatic
   H+ [periplasm] + L-malate [periplasm] <=> H+ [cytoplasm] + L-malate [cytoplasm]

189. D-Mannose diffusion extracellular to periplasm
   D-Mannose [extracellular] <=> D-Mannose [periplasm]

190. mannose transport via ABC transporter, periplasmatic
   ATP [cytoplasm] + H2O [cytoplasm] + D-Mannose [periplasm] => ADP [cytoplasm] + H+ [cytoplasm] + D-Mannose [cytoplasm] + phosphate [cytoplasm]

191. D-mannose transport via PEP:Pyr PTS, periplasmatic
   D-Mannose [periplasm] + Phosphoenolpyruvate [cytoplasm] => D-Mannose 6-phosphate [cytoplasm] + Pyruvate [cytoplasm]

192. L-methionyl-L-alanine diffusion extracellular to periplasm
   L-methionyl-L-alanine [extracellular] <=> L-methionyl-L-alanine [periplasm]

193. L-methionyl-L-alanine transport via ABC system, periplasmatic
   ATP [cytoplasm] + H2O [cytoplasm] + L-methionyl-L-alanine [periplasm] => ADP [cytoplasm] + H+ [cytoplasm] + L-methionyl-L-alanine [cytoplasm] + phosphate [cytoplasm]

194. L-methionine-R-sulfoxide diffusion extracellular to periplasm
   L-methionine-R-sulfoxide [extracellular] <=> L-methionine-R-sulfoxide [periplasm]

195. L-methionine R-oxide transport via ABC system, periplasmatic
   ATP [cytoplasm] + H2O [cytoplasm] + L-methionine-R-sulfoxide [periplasm] => ADP [cytoplasm] + H+ [cytoplasm] + L-methionine-R-sulfoxide [cytoplasm] + phosphate [cytoplasm]

196. L-Methionine Sulfoxide diffusion extracellular to periplasm
   L-Methionine Sulfoxide [extracellular] <=> L-Methionine Sulfoxide [periplasm]

197. L-methionine S-oxide transport via ABC system, periplasmatic
   ATP [cytoplasm] + H2O [cytoplasm] + L-Methionine Sulfoxide [periplasm] => ADP [cytoplasm] + H+ [cytoplasm] + L-Methionine Sulfoxide [cytoplasm] + phosphate [cytoplasm]

198. D-Methionine diffusion extracellular to periplasm
   D-Methionine [extracellular] <=> D-Methionine [periplasm]

199. D-methionine transport via ABC system, periplasmatic
   ATP [cytoplasm] + H2O [cytoplasm] + D-Methionine [periplasm] => ADP [cytoplasm] + H+ [cytoplasm] + D-Methionine [cytoplasm] + phosphate [cytoplasm]

200. L-methionine diffusion extracellular to periplasm
   L-methionine [extracellular] <=> L-methionine [periplasm]

201. L-methionine transport via ABC system, periplasmatic
   ATP [cytoplasm] + H2O [cytoplasm] + L-methionine [periplasm] => ADP [cytoplasm] + H+ [cytoplasm] + L-methionine [cytoplasm] + phosphate [cytoplasm]

202. magnesium diffusion extracellular to periplasm
   magnesium [extracellular] <=> magnesium [periplasm]

203. magnesium transport via ABC system, periplasmatic
   ATP [cytoplasm] + H2O [cytoplasm] + magnesium [periplasm] => ADP [cytoplasm] + H+ [cytoplasm] + magnesium [cytoplasm] + phosphate [cytoplasm]

204. magnesium transport in/out via permease (no H+), periplasmatic
   magnesium [cytoplasm] <=> magnesium [periplasm]

205. Mn2+ diffusion extracellular to periplasm
   Mn2+ [extracellular] <=> Mn2+ [periplasm]

206. manganese transport via ABC system, periplasmatic
   ATP [cytoplasm] + H2O [cytoplasm] + Mn2+ [periplasm] => ADP [cytoplasm] + H+ [cytoplasm] + Mn2+ [cytoplasm] + phosphate [cytoplasm]

207. manganese transport in via proton symport, periplasmatic
   H+ [periplasm] + Mn2+ [periplasm] => H+ [cytoplasm] + Mn2+ [cytoplasm]

208. D-Mannitol diffusion extracellular to periplasm
   D-Mannitol [extracellular] <=> D-Mannitol [periplasm]

209. mannitol transport via PEP:Pyr PTS, periplasmatic
   D-Mannitol [periplasm] + Phosphoenolpyruvate [cytoplasm] => D-Mannitol 1-phosphate [cytoplasm] + Pyruvate [cytoplasm]

210. 3-(n-Morpholino)Propanesulfonic Acid diffusion extracellular to periplasm
   3-(n-Morpholino)Propanesulfonic Acid [extracellular] <=> 3-(n-Morpholino)Propanesulfonic Acid [periplasm]

211. MOPS transport via ABC system, periplasmatic
   ATP [cytoplasm] + H2O [cytoplasm] + 3-(n-Morpholino)Propanesulfonic Acid [periplasm] => ADP [cytoplasm] + H+ [cytoplasm] + 3-(n-Morpholino)Propanesulfonic Acid [cytoplasm] + phosphate [cytoplasm]

212. Menaquinone 7 diffusion extracellular to periplasm
   Menaquinone 7 [extracellular] <=> Menaquinone 7 [periplasm]

213. Menaquinone secretion (menaquinone 7), periplasmatic
   Menaquinone 7 [periplasm] => Menaquinone 7 [cytoplasm]

214. methanesulfonate diffusion extracellular to periplasm
   methanesulfonate [extracellular] <=> methanesulfonate [periplasm]

215. methanesulfonate transport via ABC system (periplasm), periplasmatic
   ATP [cytoplasm] + H2O [cytoplasm] + methanesulfonate [periplasm] => ADP [cytoplasm] + H+ [cytoplasm] + methanesulfonate [cytoplasm] + phosphate [cytoplasm]

216. Sodium diffusion extracellular to periplasm
   Sodium [extracellular] <=> Sodium [periplasm]

217. Sodium Proton Antiporter (H:Na Is 1:1), periplasmatic
   H+ [periplasm] + Sodium [cytoplasm] <=> H+ [cytoplasm] + Sodium [periplasm]

218. Transport of Ammonium ion, periplasmatic
   Ammonium [periplasm] <=> Ammonium [cytoplasm]

219. Ammonium diffusion extracellular to periplasm
   Ammonium [extracellular] <=> Ammonium [periplasm]

220. Nitrite diffusion extracellular to periplasm
   Nitrite [extracellular] <=> Nitrite [periplasm]

221. nitrite transport in via proton symport, reversible, periplasmatic
   H+ [periplasm] + Nitrite [periplasm] <=> H+ [cytoplasm] + Nitrite [cytoplasm]

222. Nitrate diffusion extracellular to periplasm
   Nitrate [extracellular] <=> Nitrate [periplasm]

223. nitrate transport via ABC system, periplasmatic, EC 3.6.3.26
   ATP [cytoplasm] + H2O [cytoplasm] + Nitrate [periplasm] => ADP [cytoplasm] + H+ [cytoplasm] + Nitrate [cytoplasm] + phosphate [cytoplasm]

224. nitrate transport in via proton symport, periplasmatic
   H+ [periplasm] + Nitrate [periplasm] => H+ [cytoplasm] + Nitrate [cytoplasm]

225. O2 transport in via diffusion, periplasmatic
   O2 [periplasm] => O2 [cytoplasm]

226. O2 diffusion extracellular to periplasm
   O2 [extracellular] <=> O2 [periplasm]

227. octadecanoate (n-C18:0) diffusion extracellular to periplasm
   octadecanoate (n-C18:0) [extracellular] <=> octadecanoate (n-C18:0) [periplasm]

228. Octadecanoate transport via proton symport, periplasmatic
   H+ [periplasm] + octadecanoate (n-C18:0) [periplasm] => H+ [cytoplasm] + octadecanoate (n-C18:0) [cytoplasm]

229. Ornithine diffusion extracellular to periplasm
   Ornithine [extracellular] <=> Ornithine [periplasm]

230. ornithine transport via ABC system, periplasmatic, EC 3.6.3.21
   ATP [cytoplasm] + H2O [cytoplasm] + Ornithine [periplasm] => ADP [cytoplasm] + H+ [cytoplasm] + Ornithine [cytoplasm] + phosphate [cytoplasm]

231. orntithine reversible transport in via proton symport, periplasmatic
   H+ [periplasm] + Ornithine [periplasm] <=> H+ [cytoplasm] + Ornithine [cytoplasm]

232. Oxalate secretion by diffusion, periplasmatic
   oxalate(2-) [cytoplasm] => oxalate(2-) [periplasm]

233. oxalate(2-) diffusion extracellular to periplasm
   oxalate(2-) [extracellular] <=> oxalate(2-) [periplasm]

234. Lead diffusion extracellular to periplasm
   Lead [extracellular] <=> Lead [periplasm]

235. Lead (Pb+2) ABC transporter, periplasmatic
   ATP [cytoplasm] + H2O [cytoplasm] + Lead [cytoplasm] => ADP [cytoplasm] + H+ [cytoplasm] + Lead [periplasm] + phosphate [cytoplasm]

236. Protoheme diffusion extracellular to periplasm
   Protoheme [extracellular] <=> Protoheme [periplasm]

237. Heme transport via ABC system, periplasmatic
   ATP [cytoplasm] + H2O [cytoplasm] + Protoheme [periplasm] => ADP [cytoplasm] + H+ [cytoplasm] + Protoheme [cytoplasm] + phosphate [cytoplasm]

238. L-phenylalanine diffusion extracellular to periplasm
   L-phenylalanine [extracellular] <=> L-phenylalanine [periplasm]

239. L-phenylalanine reversible transport via proton symport, periplasmatic
   H+ [periplasm] + L-phenylalanine [periplasm] <=> H+ [cytoplasm] + L-phenylalanine [cytoplasm]

240. phosphate transport via ABC system, periplasmatic
   ATP [cytoplasm] + H2O [cytoplasm] + phosphate [periplasm] => ADP [cytoplasm] + H+ [cytoplasm] + 2 phosphate [cytoplasm]

241. PIt6b irreversible, periplasmatic
   H+ [periplasm] + phosphate [periplasm] => H+ [cytoplasm] + phosphate [cytoplasm]

242. PIt7ir, periplasmatic
   3 Sodium [periplasm] + phosphate [periplasm] => 3 Sodium [cytoplasm] + phosphate [cytoplasm]

243. hydrogenphosphate diffusion extracellular to periplasm
   phosphate [extracellular] <=> phosphate [periplasm]

244. Propionate transport via proton symport reversible, periplasmatic
   H+ [cytoplasm] + Propionate [cytoplasm] <=> H+ [periplasm] + Propionate [periplasm]

245. propionate diffusion extracellular to periplasm
   Propionate [extracellular] <=> Propionate [periplasm]

246. Diphosphate export via proton symport, periplasmatic
   H+ [cytoplasm] + Diphosphate [cytoplasm] => H+ [periplasm] + Diphosphate [periplasm]

247. Diphosphate diffusion extracellular to periplasm
   Diphosphate [extracellular] <=> Diphosphate [periplasm]

248. L-proline diffusion extracellular to periplasm
   L-proline [extracellular] <=> L-proline [periplasm]

249. Transport of Proline via Pat4, periplasmatic
   L-proline [periplasm] <=> L-proline [cytoplasm]

250. L-proline transport via ABC system, periplasmatic
   ATP [cytoplasm] + H2O [cytoplasm] + L-proline [periplasm] => ADP [cytoplasm] + H+ [cytoplasm] + phosphate [cytoplasm] + L-proline [cytoplasm]

251. L proline transport in via proton symport, periplasmatic
   H+ [periplasm] + L-proline [periplasm] => H+ [cytoplasm] + L-proline [cytoplasm]

252. Putrescine diffusion extracellular to periplasm
   Putrescine [extracellular] <=> Putrescine [periplasm]

253. Putrescine-ABC transport, periplasmatic, EC 3.6.3.31
   ATP [cytoplasm] + H2O [cytoplasm] + Putrescine [periplasm] => ADP [cytoplasm] + H+ [cytoplasm] + phosphate [cytoplasm] + Putrescine [cytoplasm]

254. putrescine transport in via proton symport, periplasmatic
   H+ [periplasm] + Putrescine [periplasm] <=> H+ [cytoplasm] + Putrescine [cytoplasm]

255. Riboflavin diffusion extracellular to periplasm
   Riboflavin [extracellular] <=> Riboflavin [periplasm]

256. riboflavin transport in via proton symport reversible, periplasmatic
   H+ [periplasm] + Riboflavin [periplasm] <=> H+ [cytoplasm] + Riboflavin [cytoplasm]

257. D-ribose diffusion extracellular to periplasm
   D-ribose [extracellular] <=> D-ribose [periplasm]

258. D-ribose transport via ABC system, periplasmatic, EC 3.6.3.17
   ATP [cytoplasm] + H2O [cytoplasm] + D-ribose [periplasm] => ADP [cytoplasm] + H+ [cytoplasm] + phosphate [cytoplasm] + D-ribose [cytoplasm]

259. D-ribose transport out via ABC system, periplasmatic
   ATP [cytoplasm] + H2O [cytoplasm] + D-ribose [cytoplasm] => ADP [cytoplasm] + H+ [cytoplasm] + phosphate [cytoplasm] + D-ribose [periplasm]

260. L-Rhamnose diffusion extracellular to periplasm
   L-Rhamnose [extracellular] <=> L-Rhamnose [periplasm]

261. L-rhamnose transport via proton symport, periplasmatic
   H+ [periplasm] + L-Rhamnose [periplasm] <=> H+ [cytoplasm] + L-Rhamnose [cytoplasm]

262. Salicin diffusion extracellular to periplasm
   Salicin [extracellular] <=> Salicin [periplasm]

263. salicin transport via PEP:Pyr PTS, periplasmatic
   Phosphoenolpyruvate [cytoplasm] + Salicin [periplasm] => Pyruvate [cytoplasm] + Salicin 6-phosphate [cytoplasm]

264. D-glucitol diffusion extracellular to periplasm
   D-glucitol [extracellular] <=> D-glucitol [periplasm]

265. D sorbitol transport via PEPPyr PTS, periplasmatic
   Phosphoenolpyruvate [cytoplasm] + D-glucitol [periplasm] => Pyruvate [cytoplasm] + D-Sorbitol 6-phosphate [cytoplasm]

266. D-serine diffusion extracellular to periplasm
   D-serine [extracellular] <=> D-serine [periplasm]

267. d_Serine transport via proton symport, periplasmatic
   H+ [periplasm] + D-serine [periplasm] <=> H+ [cytoplasm] + D-serine [cytoplasm]

268. L-serine diffusion extracellular to periplasm
   L-serine [extracellular] <=> L-serine [periplasm]

269. L-serine reversible transport via proton symport, periplasmatic
   H+ [periplasm] + L-serine [periplasm] <=> H+ [cytoplasm] + L-serine [cytoplasm]

270. sulfate diffusion extracellular to periplasm
   sulfate [extracellular] <=> sulfate [periplasm]

271. sulfate transport via ABC system, periplasmatic, EC 3.6.3.25
   ATP [cytoplasm] + H2O [cytoplasm] + sulfate [periplasm] => ADP [cytoplasm] + H+ [cytoplasm] + phosphate [cytoplasm] + sulfate [cytoplasm]

272. Spermidine diffusion extracellular to periplasm
   Spermidine [extracellular] <=> Spermidine [periplasm]

273. spermidine transport via ABC system, periplasmatic, EC 3.6.3.31
   ATP [cytoplasm] + H2O [cytoplasm] + Spermidine [periplasm] => ADP [cytoplasm] + H+ [cytoplasm] + phosphate [cytoplasm] + Spermidine [cytoplasm]

274. Succinate diffusion extracellular to periplasm
   Succinate [extracellular] <=> Succinate [periplasm]

275. succinate transport via proton symport, periplasmatic
   H+ [periplasm] + Succinate [periplasm] <=> H+ [cytoplasm] + Succinate [cytoplasm]

276. Sucrose diffusion extracellular to periplasm
   Sucrose [extracellular] <=> Sucrose [periplasm]

277. sucrose transport via PEP:Pyr PTS, periplasmatic
   Phosphoenolpyruvate [cytoplasm] + Sucrose [periplasm] => Pyruvate [cytoplasm] + Sucrose 6-phosphate [cytoplasm]

278. sulfoacetate diffusion extracellular to periplasm
   sulfoacetate [extracellular] <=> sulfoacetate [periplasm]

279. sulfoacetate transport via ABC system, periplasmatic
   ATP [cytoplasm] + H2O [cytoplasm] + sulfoacetate [periplasm] => ADP [cytoplasm] + H+ [cytoplasm] + phosphate [cytoplasm] + sulfoacetate [cytoplasm]

280. Taurine diffusion extracellular to periplasm
   Taurine [extracellular] <=> Taurine [periplasm]

281. taurine transport via ABC system, periplasmatic, EC 3.6.3.36
   ATP [cytoplasm] + H2O [cytoplasm] + Taurine [periplasm] => ADP [cytoplasm] + H+ [cytoplasm] + phosphate [cytoplasm] + Taurine [cytoplasm]

282. Thiamin diffusion extracellular to periplasm
   Thiamin [extracellular] <=> Thiamin [periplasm]

283. thiamine transport via ABC system, periplasmatic
   ATP [cytoplasm] + H2O [cytoplasm] + Thiamin [periplasm] => ADP [cytoplasm] + H+ [cytoplasm] + phosphate [cytoplasm] + Thiamin [cytoplasm]

284. Thiamine Transport in via Proton Antiport, periplasmatic
   H+ [cytoplasm] + Thiamin [periplasm] <=> H+ [periplasm] + Thiamin [cytoplasm]

285. L-threonine diffusion extracellular to periplasm
   L-threonine [extracellular] <=> L-threonine [periplasm]

286. L-threonine reversible transport via proton symport, periplasmatic
   H+ [periplasm] + L-threonine [periplasm] <=> H+ [cytoplasm] + L-threonine [cytoplasm]

287. Trehalose diffusion extracellular to periplasm
   Trehalose [extracellular] <=> Trehalose [periplasm]

288. trehalose transport via PEP:Pyr PTS, periplasmatic, EC 2.7.1.69
   Phosphoenolpyruvate [cytoplasm] + Trehalose [periplasm] => Pyruvate [cytoplasm] + alpha,alpha-Trehalose 6-phosphate [cytoplasm]

289. thiosulfate(2-) diffusion extracellular to periplasm
   thiosulfate(2-) [extracellular] <=> thiosulfate(2-) [periplasm]

290. thiosulfate transport via ABC system, periplasmatic, EC 3.6.3.25
   ATP [cytoplasm] + H2O [cytoplasm] + thiosulfate(2-) [periplasm] => ADP [cytoplasm] + H+ [cytoplasm] + phosphate [cytoplasm] + thiosulfate(2-) [cytoplasm]

291. tetradecanoate (n-C14:0) diffusion extracellular to periplasm
   tetradecanoate (n-C14:0) [extracellular] <=> tetradecanoate (n-C14:0) [periplasm]

292. Tetradecanoate transport via proton symport, periplasmatic
   H+ [periplasm] + tetradecanoate (n-C14:0) [periplasm] => H+ [cytoplasm] + tetradecanoate (n-C14:0) [cytoplasm]

293. L-tyrosine diffusion extracellular to periplasm
   L-tyrosine [extracellular] <=> L-tyrosine [periplasm]

294. L-tyrosine reversible transport via proton symport, periplasmatic
   H+ [periplasm] + L-tyrosine [periplasm] <=> H+ [cytoplasm] + L-tyrosine [cytoplasm]

295. uracil diffusion extracellular to periplasm
   uracil [extracellular] <=> uracil [periplasm]

296. uracil transport in via proton symport, periplasmatic
   H+ [periplasm] + uracil [periplasm] => H+ [cytoplasm] + uracil [cytoplasm]

297. Urea diffusion extracellular to periplasm
   Urea [extracellular] <=> Urea [periplasm]

298. Urea Transport via Facilitate Diffusion, periplasmatic
   Urea [periplasm] <=> Urea [cytoplasm]

299. L-valine diffusion extracellular to periplasm
   L-valine [extracellular] <=> L-valine [periplasm]

300. L-valine transport via ABC system, periplasmatic
   ATP [cytoplasm] + H2O [cytoplasm] + L-valine [periplasm] => ADP [cytoplasm] + H+ [cytoplasm] + phosphate [cytoplasm] + L-valine [cytoplasm]

301. L-valine reversible transport via proton symport, periplasmatic
   H+ [periplasm] + L-valine [periplasm] <=> H+ [cytoplasm] + L-valine [cytoplasm]

302. Xanthine diffusion extracellular to periplasm
   Xanthine [extracellular] <=> Xanthine [periplasm]

303. xanthine transport in via proton symport, periplasmatic
   H+ [periplasm] + Xanthine [periplasm] <=> H+ [cytoplasm] + Xanthine [cytoplasm]

304. aldehydo-D-xylose diffusion extracellular to periplasm
   aldehydo-D-xylose [extracellular] <=> aldehydo-D-xylose [periplasm]

305. D-xylose transport via ABC system, periplasmatic
   ATP [cytoplasm] + H2O [cytoplasm] + aldehydo-D-xylose [periplasm] => ADP [cytoplasm] + H+ [cytoplasm] + phosphate [cytoplasm] + aldehydo-D-xylose [cytoplasm]

Subsystem: Transport, periplasmatic